One subsystem of KBase model GCF_000981545.1, a genome-scale metabolic model of Candidatus Filomicrobium marinum: 13 reactions and 16 genes.
The model file names no subsystems; reactions are grouped by the subsystem or pathway that their identifiers have in BiGG, VMH, KEGG or MetaCyc, so a group may be only a fragment of its pathway.

1. 5-Amino-2-oxopentanoate:2-oxoglutarate aminotransferase, EC 2.6.1.9
   2-Oxoglutarate + L-histidinol-phosphate ⇌ L-Glutamate + imidazole acetol-phosphate  (cytosol)
   Genes: YBN1229_RS10020 and YBN1229_RS02310
   KEGG R03243

2. N-Formyl-L-glutamate amidohydrolase, EC 3.5.1.68
   H2O + N-Formyl-L-glutamate ⇌ L-Glutamate + Formate  (cytosol)
   Genes: YBN1229_RS10575
   KEGG R00525

3. 5-Formiminotetrahydrofolate:L-glutamate N-formiminotransferase, EC 2.1.2.5
   L-Glutamate + 5-Formiminotetrahydrofolate ⇌ Tetrahydrofolate + N-Formimino-L-glutamate  (cytosol)
   Genes: YBN1229_RS02425
   KEGG R02287

4. 1-(5-phospho-D-ribosyl)-ATP:diphosphate phospho-alpha-D-ribosyl-transferase, EC 2.4.2.17
   ATP + PRPP → PPi + H+ + Phosphoribosyl-ATP  (cytosol)
   Genes: YBN1229_RS00865 or YBN1229_RS00860
   KEGG R01071

5. Phosphoribosyl-ATP pyrophosphohydrolase, EC 3.6.1.31
   H2O + Phosphoribosyl-ATP → PPi + 2 H+ + Phosphoribosyl-AMP  (cytosol)
   Genes: YBN1229_RS04775 and YBN1229_RS14135
   KEGG R04035

6. 1-(5-phospho-D-ribosyl)-AMP 1,6-hydrolase, EC 3.5.4.19
   H2O + Phosphoribosyl-AMP ⇌ phosphoribosylformiminoaicar-phosphate  (cytosol)
   Genes: YBN1229_RS04775 and YBN1229_RS14135
   KEGG R04037

7. N-(5'-Phospho-D-ribosylformimino)-5-amino-1- (5''-phospho-D-ribosyl)-4-imidazolecarboxamide ketol-isomerase, EC 5.3.1.16
   H+ + phosphoribosylformiminoaicar-phosphate ⇌ phosphoribulosylformimino-AICAR-phosphate  (cytosol)
   Genes: YBN1229_RS06900
   KEGG R04640

8. Imidazole-glycerol-3-phosphate synthase, EC 2.4.2.-, 4.1.3.-, 4.3.2.10
   L-Glutamine + phosphoribulosylformimino-AICAR-phosphate → L-Glutamate + 2 H+ + D-erythro-imidazol-glycerol-phosphate + AICAR  (cytosol)
   Genes: YBN1229_RS06885 and YBN1229_RS06915
   KEGG R04558

9. D-erythro-1-(Imidazol-4-yl)glycerol 3-phosphate hydro-lyase, EC 4.2.1.19
   D-erythro-imidazol-glycerol-phosphate → H2O + imidazole acetol-phosphate  (cytosol)
   Genes: YBN1229_RS06875
   KEGG R03457

10. L-Histidinol-phosphate phosphohydrolase, EC 3.1.3.15
   H2O + L-histidinol-phosphate → Phosphate + L-Histidinol  (cytosol)
   Genes: YBN1229_RS10565
   KEGG R03013

11. L-Histidinol:NAD+ oxidoreductase, EC 1.1.1.23
   NAD + L-Histidinol ⇌ NADH + H+ + L-Histidinal  (cytosol)
   Genes: YBN1229_RS09075
   KEGG R03012

12. L-Histidinal:NAD+ oxidoreductase, EC 1.1.1.23
   H2O + NAD + L-Histidinal → NADH + 2 H+ + L-Histidine  (cytosol)
   Genes: YBN1229_RS09075
   KEGG R01163

13. Imidazole acetaldehyde:NAD+ oxidoreductase, EC 1.2.1.3
   H2O + NAD + Imidazole acetaldehyde → NADH + 2 H+ + 4-Imidazoleacetate  (cytosol)
   Genes: YBN1229_RS15490 and YBN1229_RS17000
   KEGG R04065

Genes: YBN1229_RS10020, YBN1229_RS02310, YBN1229_RS00865, YBN1229_RS00860, YBN1229_RS10565, YBN1229_RS09075, YBN1229_RS10575, YBN1229_RS04775, YBN1229_RS14135, YBN1229_RS06900, YBN1229_RS06885, YBN1229_RS06915, YBN1229_RS15490, YBN1229_RS17000, YBN1229_RS06875, YBN1229_RS02425

Subsystem: Histidine metabolism